Potri.008G032300 targets
Populus trichocarpa, PlantRegMap

Method: promoter motif matches that lie in conserved elements or pass the FunTFBS conservation filter

Targets with a functional binding site (FunTFBS) (44):
Potri.001G039200, Potri.001G114400, Potri.001G158400, Potri.001G210600, Potri.001G334500, Potri.001G454300, Potri.001G465900, Potri.002G011800, Potri.002G128500, Potri.002G218200, Potri.002G246600, Potri.002G249600, Potri.003G105100, Potri.003G114600, Potri.005G007200, Potri.005G115200, Potri.005G202300, Potri.006G024400, Potri.006G146800, Potri.006G256600, Potri.007G016900, Potri.007G142100, Potri.007G142200, Potri.007G146700, Potri.009G144000,
Potri.009G167500, Potri.009G167600, Potri.010G041000, Potri.010G106800, Potri.011G084100, Potri.011G106700, Potri.011G169700, Potri.012G125900, Potri.014G159000, Potri.015G078700, Potri.016G005800, Potri.016G108600, Potri.017G079600, Potri.018G039400, Potri.018G139200, Potri.018G152600, Potri.T054500, Potri.T080400, Potri.T129400

Targets with a motif in a conserved element (261):
Potri.001G003900, Potri.001G032500, Potri.001G045400, Potri.001G081200, Potri.001G083500, Potri.001G085900, Potri.001G109400, Potri.001G110200, Potri.001G112800, Potri.001G125800, Potri.001G129000, Potri.001G135300, Potri.001G137700, Potri.001G171500, Potri.001G174900, Potri.001G183300, Potri.001G184900, Potri.001G188500, Potri.001G202700, Potri.001G202800, Potri.001G203500, Potri.001G203800, Potri.001G203900, Potri.001G285800, Potri.001G295600,
Potri.001G332200, Potri.001G343700, Potri.001G351300, Potri.001G367600, Potri.001G404400, Potri.001G430600, Potri.001G435900, Potri.001G448800, Potri.002G002600, Potri.002G023000, Potri.002G034300, Potri.002G045000, Potri.002G059500, Potri.002G119300, Potri.002G120500, Potri.002G143600, Potri.002G147000, Potri.002G164500, Potri.002G231400, Potri.002G231800, Potri.002G235600, Potri.002G256200, Potri.003G012200, Potri.003G018700, Potri.003G037200,
Potri.003G039800, Potri.003G042300, Potri.003G043000, Potri.003G074100, Potri.003G126000, Potri.003G147900, Potri.003G156000, Potri.004G014800, Potri.004G034900, Potri.004G049900, Potri.004G084100, Potri.004G105300, Potri.004G111100, Potri.004G126000, Potri.004G163500, Potri.004G164400, Potri.004G174400, Potri.004G203400, Potri.004G221800, Potri.005G006300, Potri.005G023600, Potri.005G063300, Potri.005G112600, Potri.005G122500, Potri.005G141900,
Potri.005G142800, Potri.005G158500, Potri.005G165400, Potri.005G186900, Potri.005G187400, Potri.005G213000, Potri.005G233600, Potri.005G238500, Potri.006G022100, Potri.006G037500, Potri.006G039900, Potri.006G128200, Potri.006G132700, Potri.006G143200, Potri.006G148500, Potri.006G164900, Potri.006G175400, Potri.006G184700, Potri.006G188900, Potri.006G189400, Potri.006G190600, Potri.006G196500, Potri.006G220900, Potri.006G263100, Potri.006G273000,
Potri.006G276100, Potri.006G276800, Potri.007G006300, Potri.007G006400, Potri.007G036100, Potri.007G045600, Potri.007G064600, Potri.007G094200, Potri.007G102000, Potri.007G105900, Potri.007G127100, Potri.008G028200, Potri.008G031400, Potri.008G037000, Potri.008G038900, Potri.008G046300, Potri.008G049100, Potri.008G067300, Potri.008G074300, Potri.008G108200, Potri.008G113600, Potri.008G123800, Potri.008G126800, Potri.008G138700, Potri.008G150300,
Potri.008G154600, Potri.008G159500, Potri.008G177100, Potri.008G181800, Potri.008G186700, Potri.008G198800, Potri.008G211800, Potri.008G222000, Potri.009G014500, Potri.009G029100, Potri.009G032200, Potri.009G037800, Potri.009G050900, Potri.009G073600, Potri.009G076100, Potri.009G088600, Potri.009G089500, Potri.009G110400, Potri.009G116200, Potri.009G120400, Potri.009G126000, Potri.009G134300, Potri.009G138300, Potri.009G144800, Potri.009G149300,
Potri.009G149400, Potri.009G164300, Potri.009G167800, Potri.010G020400, Potri.010G028500, Potri.010G047900, Potri.010G049800, Potri.010G112400, Potri.010G137800, Potri.010G140900, Potri.010G158900, Potri.010G160200, Potri.010G181400, Potri.010G187800, Potri.010G212800, Potri.010G215800, Potri.010G229400, Potri.010G230400, Potri.010G233500, Potri.011G003800, Potri.011G011100, Potri.011G013500, Potri.011G014200, Potri.011G014300, Potri.011G014700,
Potri.011G041100, Potri.011G043300, Potri.011G053900, Potri.011G143700, Potri.011G152300, Potri.011G157700, Potri.012G007300, Potri.012G016400, Potri.012G023800, Potri.012G043700, Potri.012G058600, Potri.012G093700, Potri.012G131000, Potri.013G006300, Potri.013G027100, Potri.013G039000, Potri.013G067200, Potri.013G067900, Potri.013G105600, Potri.014G021200, Potri.014G066200, Potri.014G106300, Potri.014G146600, Potri.014G152500, Potri.014G153800,
Potri.014G169200, Potri.015G026200, Potri.015G043300, Potri.015G071600, Potri.015G076900, Potri.015G096900, Potri.015G099500, Potri.016G006400, Potri.016G026800, Potri.016G042600, Potri.016G067700, Potri.016G099900, Potri.016G100900, Potri.016G128100, Potri.016G136700, Potri.016G143300, Potri.017G013500, Potri.017G015100, Potri.017G017100, Potri.017G030100, Potri.017G059800, Potri.017G112100, Potri.017G145400, Potri.018G005200, Potri.018G040200,
Potri.018G052600, Potri.018G065700, Potri.018G067500, Potri.018G076900, Potri.018G078900, Potri.018G104300, Potri.018G106900, Potri.018G116300, Potri.018G119100, Potri.018G120400, Potri.018G122200, Potri.018G127000, Potri.019G044300, Potri.019G052300, Potri.019G074600, Potri.019G074700, Potri.019G078900, Potri.019G086300, Potri.019G087300, Potri.019G100100, Potri.019G106600, Potri.T005900, Potri.T017000, Potri.T037800, Potri.T039800,
Potri.T045500, Potri.T068500, Potri.T068900, Potri.T069400, Potri.T085400, Potri.T086000, Potri.T091100, Potri.T148100, Potri.T161300, Potri.T165200, Potri.T171100
